alpha-Linolenic acid metabolism in Capnocytophaga stomatis
Subsystem of 1848904.3 (emmamglass/ProbioticsAndWomensHealth), a genome-scale metabolic model of Capnocytophaga stomatis. It holds 3 reactions and 1 gene.
The model file names no subsystems; reactions are grouped by the subsystem or pathway that their identifiers have in BiGG, VMH, KEGG or MetaCyc, so a group may be only a fragment of its pathway.
Gene identifiers with a prefix, such as csto:CGC58_00850, appear to be sequence matches in KEGG and can belong to other species.

1. rxn07689, EC 2.3.1.16
   (+)-7-Isojasmonic acid CoA + Acetyl-CoA <-> 3-Oxo-OPC4-CoA + CoA  (cytosol)
   Genes: csto:CGC58_00850

2. rxn07681, EC 2.3.1.16
   OPC6-CoA + Acetyl-CoA <-> 3-Oxo-OPC8-CoA + CoA  (cytosol)
   Genes: csto:CGC58_00850

3. rxn07685, EC 2.3.1.16
   OPC4-CoA + Acetyl-CoA <-> 3-Oxo-OPC6-CoA + CoA  (cytosol)
   Genes: csto:CGC58_00850